Organism: Lactuca sativa

Inferred computationally, by protein orthology, from the curated rice pathway; names of forms and residue numbers follow that pathway's proteins.

Steps:

(1) sucrose+sucrose->1-kestotriose+beta-D-glucose
Inputs: 2 Suc
Outputs: 1-kestotriose + beta-D-glucose
Location: cytosol
Catalysed by: Homologues of glycosyl hydrolases (LOC_OS02G01590.1), sucrose 1F-fructosyltransferase activity (EC 2.4.1.99)
Where:
  Suc = sucrose
  1-kestotriose = 1-kestose
  beta-D-glucose = D-glucopyranose
  Homologues of glycosyl hydrolases (LOC_OS02G01590.1) = any of gene-LSAT_2X125041, gene-LSAT_3X3061, gene-LSAT_3X3081, gene-LSAT_2X128981, gene-LSAT_6X90301, gene-LSAT_2X125121, gene-LSAT_9X59600, gene-LSAT_3X2180

Members (8): gene-LSAT_2X125041, gene-LSAT_2X125121, gene-LSAT_2X128981, gene-LSAT_3X2180, gene-LSAT_3X3061, gene-LSAT_3X3081, gene-LSAT_6X90301, gene-LSAT_9X59600

Name of the pathway: Fructan biosynthesis
Plant Reactome R-LSA-1119360; GO: fructan biosynthetic process (GO:0010146)

Part of: Carbohydrate metabolism